Activation of TRKA receptors

Organism: Canis familiaris
Source: Reactome R-CFA-187015; GO: cell surface receptor protein tyrosine kinase signaling pathway (GO:0007169)

Inferred computationally, by protein orthology, from the curated human pathway; names of forms and residue numbers follow that pathway's proteins.

PMID: 16939974

Parent pathway: Signaling by NTRK1 (TRKA)
Sub-pathways:
- TRKA activation by NGF

Participating genes (sub-pathways included) (2): NGF, NTRK1